A KEGG organism pathway
Organism: Pyrenophora tritici-repentis (Eukaryotes > Fungi > Ascomycetes > Dothideomycetes)
Genes are placed on KEGG's reference pathway by orthology. The organism may not use every step.

Reaction sequence 1
(1) Phosphatidylethanolamine => Phosphatidyl-N-methylethanolamine. S-Adenosyl-L-methionine + Phosphatidylethanolamine <=> S-Adenosyl-L-homocysteine + Phosphatidyl-N-methylethanolamine (R02056, EC 2.1.1.17). Catalysed by phosphatidylethanolamine/phosphatidyl-N-methylethanolamine N-methyltransferase: PtrM4_011990 (6339853); phosphatidylethanolamine N-methyltransferase: PtrM4_037230 (6347491).
(2) Phosphatidyl-N-methylethanolamine => Phosphatidyl-N-dimethylethanolamine. S-Adenosyl-L-methionine + Phosphatidyl-N-methylethanolamine <=> S-Adenosyl-L-homocysteine + Phosphatidyl-N-dimethylethanolamine (R03424, EC 2.1.1.71). Catalysed by phosphatidylethanolamine/phosphatidyl-N-methylethanolamine N-methyltransferase: PtrM4_011990.
(3) Phosphatidyl-N-dimethylethanolamine => Phosphatidylcholine. S-Adenosyl-L-methionine + Phosphatidyl-N-dimethylethanolamine <=> S-Adenosyl-L-homocysteine + Phosphatidylcholine (R01320, EC 2.1.1.71). Catalysed by phosphatidylethanolamine/phosphatidyl-N-methylethanolamine N-methyltransferase: PtrM4_011990.

Reaction sequence 2
(1) Ethanolamine => Ethanolamine phosphate. ATP + Ethanolamine <=> ADP + Ethanolamine phosphate (R01468, EC 2.7.1.82). Catalysed by ethanolamine kinase: PtrM4_011870 (6340028).
(2) Ethanolamine phosphate => CDP-ethanolamine. CTP + Ethanolamine phosphate <=> Diphosphate + CDP-ethanolamine (R02038, EC 2.7.7.14). Catalysed by ethanolamine-phosphate cytidylyltransferase: PtrM4_094520 (6342091).
(3) CDP-ethanolamine => Phosphatidylethanolamine. CDP-ethanolamine + 1,2-Diacyl-sn-glycerol <=> CMP + Phosphatidylethanolamine (R02057, EC 2.7.8.1). Catalysed by ethanolaminephosphotransferase: PtrM4_040210 (6345615), PtrM4_138660 (6346066).

Reaction sequence 3 (genes listed for only part of it)
(1) Choline => Choline phosphate. ATP + Choline <=> ADP + Choline phosphate (R01021, EC 2.7.1.32). Catalysed by choline kinase: PtrM4_078990 (6348803).
(2) Choline phosphate => CDP-choline. CTP + Choline phosphate <=> Diphosphate + CDP-choline (R01890, EC 2.7.7.15). Catalysed by choline-phosphate cytidylyltransferase: PtrM4_094320 (6342110).
(3) CDP-choline => Phosphatidylcholine. Reaction R01321. No gene is listed for this step.

Reaction sequence 4 (genes listed for only part of it)
(1) Phosphatidate => CDP-diacylglycerol. Reaction R01799. No gene is listed for this step.
(2) CDP-diacylglycerol => Phosphatidylserine. CDP-diacylglycerol + L-Serine <=> CMP + Phosphatidylserine (R01800, EC 2.7.8.8). Catalysed by CDP-diacylglycerol---serine O-phosphatidyltransferase: PtrM4_047820 (6344568).
(3) Phosphatidylserine => Phosphatidylethanolamine. Phosphatidylserine <=> Phosphatidylethanolamine + CO2 (R02055, EC 4.1.1.65). Catalysed by phosphatidylserine decarboxylase: PtrM4_110210 (6343702), PtrM4_038710 (6345754), PtrM4_075460 (6348515).

Further reactions
  Phosphatidylcholine => Phosphatidate. Phosphatidylcholine + H2O <=> Phosphatidate + Choline (R01310, EC 3.1.4.4). Catalysed by phospholipase D1/2: PtrM4_060950 (6340771), PtrM4_119270 (6343183), PtrM4_084840 (6348237).
  Phosphatidate => 1,2-Diacyl-sn-glycerol. Phosphatidate + H2O <=> 1,2-Diacyl-sn-glycerol + Orthophosphate (R02239, EC 3.1.3.4). Catalysed by phosphatidate phosphatase LPIN: PtrM4_116330 (6342944); diacylglycerol diphosphate phosphatase / phosphatidate phosphatase: PtrM4_038630 (6345760).
  1,2-Diacyl-sn-glycerol => Diacylglycerylhomoserine. 1,2-Diacyl-sn-glycerol + S-Adenosyl-L-methionine <=> Diacylglycerylhomoserine + 5'-Methylthioadenosine (R09072). Catalysed by betaine lipid synthase: PtrM4_146930 (6346819).
  Diacylglycerylhomoserine => Diacylglyceryl-N,N,N-trimethylhomoserine. Diacylglycerylhomoserine + 3 S-Adenosyl-L-methionine <=> Diacylglyceryl-N,N,N-trimethylhomoserine + 3 S-Adenosyl-L-homocysteine (R09073). Catalysed by betaine lipid synthase: PtrM4_146930.
  1,2-Diacyl-sn-glycerol => Phosphatidate. CTP + 1,2-Diacyl-sn-glycerol <=> CDP + Phosphatidate (R09944, EC 2.7.1.174). Catalysed by diacylglycerol kinase (CTP): PtrM4_018990 (6338562).
  Phosphatidylcholine => 1-Acyl-sn-glycero-3-phosphocholine. Phosphatidylcholine + H2O <=> 1-Acyl-sn-glycero-3-phosphocholine + Fatty acid (R01315, EC 3.1.1.4). Catalysed by TAG lipase / steryl ester hydrolase / phospholipase A2 / LPA acyltransferase: PtrM4_038440 (6345779); cytosolic phospholipase A2: PtrM4_122530 (6343446).
  1-Acyl-sn-glycero-3-phosphocholine => Phosphatidylcholine. Acyl-CoA + 1-Acyl-sn-glycero-3-phosphocholine <=> CoA + Phosphatidylcholine (R01318, EC 2.3.1.23). Catalysed by lysophospholipid acyltransferase: PtrM4_017460 (90954121).
  1-Acyl-sn-glycero-3-phosphocholine => sn-Glycero-3-phosphocholine. 1-Acyl-sn-glycero-3-phosphocholine + H2O <=> sn-Glycero-3-phosphocholine + Fatty acid (R02746, EC 3.1.1.5). Catalysed by lysophospholipid hydrolase: PtrM4_147290 (6346780).
  sn-Glycero-3-phosphocholine => sn-Glycerol 3-phosphate + Choline. sn-Glycero-3-phosphocholine + H2O <=> Choline + sn-Glycerol 3-phosphate (R01030, EC 3.1.4.46). Catalysed by glycerophosphoryl diester phosphodiesterase: PtrM4_086530 (6348083); glycerophosphodiester phosphodiesterase: PtrM4_001050 (6349727).
  sn-Glycerol 3-phosphate <=> Glycerone phosphate. sn-Glycerol 3-phosphate + NAD+ <=> Glycerone phosphate + NADH + H+ (R00842, EC 1.1.1.8). Catalysed by glycerol-3-phosphate dehydrogenase (NAD+): PtrM4_063790 (6341018).
  Acylglycerone phosphate => 1-Acyl-sn-glycerol 3-phosphate. 1-Acyl-sn-glycerol 3-phosphate + NADP+ <=> Acylglycerone phosphate + NADPH + H+ (R02756, EC 1.1.1.101). Catalysed by 1-acylglycerone phosphate reductase: PtrM4_110780 (6343644).
  1-Acyl-sn-glycerol 3-phosphate => Phosphatidate. Phosphatidate + CoA <=> 1-Acyl-sn-glycerol 3-phosphate + Acyl-CoA (R02241, EC 2.3.1.51). Catalysed by lysophosphatidate acyltransferase: PtrM4_006170 (6339984); lysophospholipid acyltransferase: PtrM4_017460; TAG lipase / steryl ester hydrolase / phospholipase A2 / LPA acyltransferase: PtrM4_038440; 1-acylglycerol-3-phosphate O-acyltransferase: PtrM4_128570 (6347881).
  sn-Glycerol 3-phosphate <=> Glycerone phosphate. sn-Glycerol 3-phosphate + FAD <=> Glycerone phosphate + FADH2 (R00848, EC 1.1.5.3). Catalysed by glycerol-3-phosphate dehydrogenase: PtrM4_088260 (6342648).
  sn-Glycerol 3-phosphate => 1-Acyl-sn-glycerol 3-phosphate. sn-Glycerol 3-phosphate + Acyl-CoA <=> 1-Acyl-sn-glycerol 3-phosphate + CoA (R00851, EC 2.3.1.15). Catalysed by glycerol-3-phosphate O-acyltransferase / dihydroxyacetone phosphate acyltransferase: PtrM4_060480 (6340721).
  2-Acyl-sn-glycero-3-phosphocholine => sn-Glycero-3-phosphocholine. 2-Acyl-sn-glycero-3-phosphocholine + H2O <=> sn-Glycero-3-phosphocholine + Fatty acid (R02747, EC 3.1.1.5). Catalysed by lysophospholipid hydrolase: PtrM4_147290.
  Phosphatidylethanolamine => Phosphatidate. Phosphatidylethanolamine + H2O <=> Ethanolamine + Phosphatidate (R02051, EC 3.1.4.4). Catalysed by phospholipase D1/2: PtrM4_060950, PtrM4_119270, PtrM4_084840.
  Phosphatidylethanolamine => 1-Acyl-sn-glycero-3-phosphoethanolamine. Phosphatidylethanolamine + H2O <=> 1-Acyl-sn-glycero-3-phosphoethanolamine + Fatty acid (R02053, EC 3.1.1.4). Catalysed by TAG lipase / steryl ester hydrolase / phospholipase A2 / LPA acyltransferase: PtrM4_038440; cytosolic phospholipase A2: PtrM4_122530.
  1-Acyl-sn-glycero-3-phosphoethanolamine => sn-Glycero-3-phosphoethanolamine. 1-Acyl-sn-glycero-3-phosphoethanolamine + H2O <=> Fatty acid + sn-Glycero-3-phosphoethanolamine (R03416, EC 3.1.1.5). Catalysed by lysophospholipid hydrolase: PtrM4_147290.
  sn-Glycero-3-phosphoethanolamine => Ethanolamine + sn-Glycerol 3-phosphate. sn-Glycero-3-phosphoethanolamine + H2O <=> Ethanolamine + sn-Glycerol 3-phosphate (R01470, EC 3.1.4.46). Catalysed by glycerophosphoryl diester phosphodiesterase: PtrM4_086530; glycerophosphodiester phosphodiesterase: PtrM4_001050.
  1-Acyl-sn-glycero-3-phosphoethanolamine => Phosphatidylethanolamine. Phosphatidylethanolamine + CoA <=> 1-Acyl-sn-glycero-3-phosphoethanolamine + Acyl-CoA (R04480, EC 2.3.1.23). Catalysed by lysophospholipid acyltransferase: PtrM4_017460.
  2-Acyl-sn-glycero-3-phosphoethanolamine => sn-Glycero-3-phosphoethanolamine. 2-Acyl-sn-glycero-3-phosphoethanolamine + H2O <=> Fatty acid + sn-Glycero-3-phosphoethanolamine (R03417, EC 3.1.1.5). Catalysed by lysophospholipid hydrolase: PtrM4_147290.
  CDP-diacylglycerol => Phosphatidylglycerophosphate. CDP-diacylglycerol + sn-Glycerol 3-phosphate <=> CMP + Phosphatidylglycerophosphate (R01801, EC 2.7.8.5). Catalysed by CDP-diacylglycerol---glycerol-3-phosphate 3-phosphatidyltransferase: PtrM4_014600 (6339287).
  Phosphatidylglycerophosphate => Phosphatidylglycerol. Phosphatidylglycerophosphate + H2O <=> Phosphatidylglycerol + Orthophosphate (R02029, EC 3.1.3.27). Catalysed by phosphatidylglycerophosphatase: PtrM4_109490 (6343774).
  Phosphatidylglycerol => 1,2-Diacyl-sn-glycerol + 1,2-Diacyl-sn-glycerol. Phosphatidylglycerol + H2O <=> 1,2-Diacyl-sn-glycerol + sn-Glycerol 3-phosphate (R02027, EC 3.1.4.-). Catalysed by phosphatidylglycerol phospholipase C: PtrM4_086020 (90956119).
  CDP-diacylglycerol + Phosphatidylglycerol => Cardiolipin. Phosphatidylglycerol + CDP-diacylglycerol <=> Cardiolipin + CMP (R02030, EC 2.7.8.41). Catalysed by cardiolipin synthase (CMP-forming): PtrM4_014790 (6340400).
  Cardiolipin => Monolysocardiolipin. Cardiolipin + H2O <=> Monolysocardiolipin + Fatty acid (R09038, EC 3.1.1.-). Catalysed by cardiolipin-specific phospholipase: PtrM4_118370 (6343111).
  Monolysocardiolipin => Cardiolipin. Acyl-CoA + Monolysocardiolipin <=> CoA + Cardiolipin (R09037, EC 2.3.1.-). Catalysed by monolysocardiolipin acyltransferase: PtrM4_128960 (6347920).
  CDP-diacylglycerol => 1-Phosphatidyl-D-myo-inositol. CDP-diacylglycerol + myo-Inositol <=> CMP + 1-Phosphatidyl-D-myo-inositol (R01802, EC 2.7.8.11). Catalysed by CDP-diacylglycerol--inositol 3-phosphatidyltransferase: PtrM4_077170 (6348680).
  1-Acylglycerophosphoinositol => 1-Phosphatidyl-D-myo-inositol. Acyl-CoA + 1-Acylglycerophosphoinositol <=> CoA + 1-Phosphatidyl-D-myo-inositol (R09034, EC 2.3.1.-). Catalysed by lysophospholipid acyltransferase: PtrM4_017460.
  1-Acyl-sn-glycero-3-phosphoserine => Phosphatidylserine. Acyl-CoA + 1-Acyl-sn-glycero-3-phosphoserine <=> CoA + Phosphatidylserine (R09035, EC 2.3.1.-). Catalysed by lysophospholipid acyltransferase: PtrM4_017460.
  1-Acyl-sn-glycero-3-phosphoglycerol => Phosphatidylglycerol. Acyl-CoA + 1-Acyl-sn-glycero-3-phosphoglycerol <=> CoA + Phosphatidylglycerol (R09036, EC 2.3.1.-). Catalysed by lysophospholipid acyltransferase: PtrM4_017460.

Other genes on the map
  PtrM4_019190 (6338657): (RefSeq) lysophospholipase 3 precursor [K13333; EC 3.1.1.5]
  PtrM4_007100 (6340208): (RefSeq) hypothetical protein [K21830; EC 3.1.3.75]

The pathway described above: Glycerophospholipid metabolism - Pyrenophora tritici-repentis
KEGG pathway ptrr00564
Class: Metabolism > Lipid metabolism

Modules complete in this genome
  Phosphatidylcholine (PC) biosynthesis, PE => PC (M00091)
  Phosphatidylethanolamine (PE) biosynthesis, ethanolamine => PE (M00092)
